Type IVB secretion/DNA transfer system in Blastococcus saxobsidens DD2

Genome GCF_000284015.1 (Actinomycetota); 2 of 7 orthologous groups present.

- DotF, Type IVB secretion/DNA transfer system protein DotF/IcmG (COG6037): BLASA_RS23020 (WP_041776909.1, 572 aa)
- DotG, Type IVB secretion/DNA transfer system protein DotG/IcmE, contains pentapeptide repeats (COG1357): BLASA_RS19265 (WP_014377910.1, 210 aa), BLASA_RS21285 (WP_014378328.1, 206 aa)
Not found in this genome: DotC (COG6034), DotD (COG6035), DotE (COG6036), DotH (COG6038), DotN (COG6039)
